Citric Acid Cycle in Streptomyces rochei NRRL B 2410
Subsystem of EMBL GEMs Streptomyces rochei NRRL B 2410, a genome-scale metabolic model of Streptomyces rochei NRRL B 2410. It holds 10 reactions and 14 genes.
The model file names no subsystems; reactions are grouped by the subsystem or pathway that their identifiers have in BiGG, VMH, KEGG or MetaCyc, so a group may be only a fragment of its pathway.

- Fumarate + Menaquinol 8 => Menaquinone 8 + Succinate in the cytosol. Fumarate reductase, encoded by P7W03_RS22480 [WP_019330052_1] and P7W03_RS22470 [WP_029394386_1] and WP_030978599.1 and sdhC [WP_073724827_1].
- ATP + Coenzyme A + Succinate <=> ADP + Phosphate + Succinyl-CoA in the cytosol. Succinyl-CoA synthetase (ADP-forming) (EC 6.2.1.5), encoded by WP_019330005.1 and WP_086878657.1.
- 2-Demethylmenaquinol 8 + Fumarate => 2-Demethylmenaquinone 8 + Succinate in the cytosol. Fumarate reductase (EC 1.3.99.1), encoded by P7W03_RS22480 [WP_019330052_1] and P7W03_RS22470 [WP_029394386_1] and WP_030978599.1 and sdhC [WP_073724827_1].
- Fumarate + H2O <=> L-Malate in the cytosol. Fumarase (EC 4.2.1.2), encoded by WP_019329201.1 or WP_086875661.1.
- L-Malate + Nicotinamide adenine dinucleotide <=> H+ + Nicotinamide adenine dinucleotide - reduced + Oxaloacetate in the cytosol. Malate dehydrogenase (EC 1.1.1.37), encoded by P7W03_RS22320 [WP_030976189_1].
- Acetyl-CoA + H2O + Oxaloacetate => Citrate + Coenzyme A + H+ in the cytosol. Citrate synthase (EC 2.3.3.3), encoded by P7W03_RS13195 [WP_019325492_1] or P7W03_RS15880 [WP_019326582_1].
- Citrate <=> Isocitrate in the cytosol. Aconitase (EC 4.2.1.3), encoded by acnA [WP_019325929_1].
- Isocitrate + Nicotinamide adenine dinucleotide phosphate <=> 2-Oxoglutarate + CO2 + Nicotinamide adenine dinucleotide phosphate - reduced in the cytosol. Isocitrate dehydrogenase (NADP) (EC 1.1.1.42), encoded by P7W03_RS30915 [WP_019330545_1].
- 2-Oxoglutarate + H+ => CO2 + Succinic semialdehyde in the cytosol. 2 oxoglutarate decarboxylase (EC 4.1.1.71), encoded by WP_086875354.1.
- Flavin adenine dinucleotide reduced + Fumarate => Flavin adenine dinucleotide oxidized + Succinate in the cytosol. Succinate dehydrogenase (EC 1.3.5.1), encoded by P7W03_RS22480 [WP_019330052_1] and P7W03_RS22470 [WP_029394386_1] and WP_030978599.1 and sdhC [WP_073724827_1].

Genes: acnA, P7W03_RS13195, P7W03_RS15880, P7W03_RS22480, P7W03_RS22470, WP_030978599.1, sdhC, WP_019329201.1, WP_086875661.1, P7W03_RS30915, P7W03_RS22320, WP_086875354.1, WP_019330005.1, WP_086878657.1